# Redox homeostasis > hydrogen peroxide removal > ascorbate-glutathione cycle > monodehydroascorbate reductase (MDAR)

Organism: Chondrus crispus
Source: MapMan bin assignment (Mercator4 X4, Ensembl Plants 39)

Genes assigned to this bin (2):
- CHC_T00006972001 (hypothetical protein)
- CHC_T00006866001 (hypothetical protein)

Identifier: 10.4.1.2
Parent bin: Redox homeostasis > hydrogen peroxide removal > ascorbate-glutathione cycle
